Monobactam biosynthesis - Bacteroides caccae
KEGG pathway bcac00261
Organism: Bacteroides caccae (Prokaryotes > Bacteria > Bacteroidota > Bacteroides)
The steps and any description are KEGG's general ones. This genome's genes are matched to them by orthology.
Class: Metabolism > Biosynthesis of other secondary metabolites

[Reactions]
  L-Aspartate => 4-Phospho-L-aspartate. ATP + L-Aspartate <=> ADP + 4-Phospho-L-aspartate (R00480, EC 2.7.2.4). Catalysed by aspartate kinase: CGC64_17580, CGC64_15120; bifunctional aspartokinase / homoserine dehydrogenase 1: CGC64_06545.
  Sulfate => Adenylyl sulfate. ATP + Sulfate <=> Diphosphate + Adenylyl sulfate (R00529, EC 2.7.7.4). Catalysed by sulfate adenylyltransferase subunit 1: CGC64_10425; sulfate adenylyltransferase subunit 2: CGC64_10420.
  Pyruvate + L-Aspartate 4-semialdehyde => (2S,4S)-4-Hydroxy-2,3,4,5-tetrahydrodipicolinate. L-Aspartate 4-semialdehyde + Pyruvate <=> (2S,4S)-4-Hydroxy-2,3,4,5-tetrahydrodipicolinate + H2O (R10147, EC 4.3.3.7). Catalysed by 4-hydroxy-tetrahydrodipicolinate synthase: CGC64_13730.
  (2S,4S)-4-Hydroxy-2,3,4,5-tetrahydrodipicolinate => 2,3,4,5-Tetrahydrodipicolinate. 2,3,4,5-Tetrahydrodipicolinate + NAD+ + H2O <=> (2S,4S)-4-Hydroxy-2,3,4,5-tetrahydrodipicolinate + NADH + H+ (R04198, EC 1.17.1.8). Catalysed by 4-hydroxy-tetrahydrodipicolinate reductase: dapB (CGC64_04130).
  (2S,4S)-4-Hydroxy-2,3,4,5-tetrahydrodipicolinate => 2,3,4,5-Tetrahydrodipicolinate. 2,3,4,5-Tetrahydrodipicolinate + NADP+ + H2O <=> (2S,4S)-4-Hydroxy-2,3,4,5-tetrahydrodipicolinate + NADPH + H+ (R04199, EC 1.17.1.8). Catalysed by 4-hydroxy-tetrahydrodipicolinate reductase: dapB.

[Other genes on the map]
  CGC64_05210: aspartate-semialdehyde dehydrogenase [K00133; EC 1.2.1.11]
